TRNA-queuosine biosynthesis in Acidipropionibacterium virtanenii

Class: tRNA modification. Proteins placed by automatic annotation (unreviewed entries).

Member: tRNA-guanosine(34) preQ1 transglycosylase (EC 2.4.2.29). Genes: tgt (JS278_01915, A0A344UUX3)
  7-aminomethyl-7-carbaguanine + guanosine(34) in tRNA = 7-aminomethyl-7-carbaguanosine(34) in tRNA + guanine [RHEA:24104]
